L-proline biosynthesis in Poseidonocella pacifica

Class: Amino-acid biosynthesis. Proteins placed by automatic annotation (unreviewed entries).

Sub-pathway: L-glutamate 5-semialdehyde from L-glutamate
Step 1 of 2: glutamate 5-kinase (EC 2.7.2.11). Genes: proB (SAMN05421688_1817, A0A1I0X4P9)
  L-glutamate + ATP = L-glutamyl 5-phosphate + ADP [RHEA:14877]
Step 2 of 2: glutamate-5-semialdehyde dehydrogenase (EC 1.2.1.41). Genes: proA (SAMN05421688_1816, A0A1I0X4S7)
  L-glutamate 5-semialdehyde + phosphate + NADP(+) = L-glutamyl 5-phosphate + NADPH + H(+) [RHEA:19541]

Sub-pathway: L-proline from L-glutamate 5-semialdehyde
Step 1 of 1: pyrroline-5-carboxylate reductase (EC 1.5.1.2). Genes: proC (SAMN05421688_1947, A0A1I0X7A1)
  L-proline + NADP(+) = (S)-1-pyrroline-5-carboxylate + NADPH + 2 H(+) [RHEA:14109]
  L-proline + NAD(+) = (S)-1-pyrroline-5-carboxylate + NADH + 2 H(+) [RHEA:14105]
